One subsystem of EMBL GEMs Carboxydothermus hydrogenoformans Z 2901, a genome-scale metabolic model of Carboxydothermus hydrogenoformans Z 2901: 45 reactions and 42 genes.
The model file names no subsystems; reactions are grouped by the subsystem or pathway that their identifiers have in BiGG, VMH, KEGG or MetaCyc, so a group may be only a fragment of its pathway.

reaction | equation | compartment | EC | gene rule | PMID
3-(3-hydroxy-phenyl)propionate hydroxylase | 3-(3-hydroxy-phenyl)propionate + H+ + NADH + O2 -> 3-(2,3-Dihydroxyphenyl)propanoate + H2O + NAD+ | cytosol | 1.14.13.127 | - | -
2,3-dihydroxypheylpropionate 1,2-dioxygenase | 3-(2,3-Dihydroxyphenyl)propanoate + O2 -> H+ + 2-Hydroxy-6-oxonona-2,4-diene-1,9-dioate | cytosol | 1.13.11.16 | - | -
2-hydroxy-6-ketonona-2,4-dienedioic acid hydrolase | H2O + 2-Hydroxy-6-oxonona-2,4-diene-1,9-dioate -> H+ + 2-Oxopent-4-enoate + Succinate | cytosol | 3.7.1.14 | - | -
2-oxopent-4-enoate hydratase | H2O + 2-Oxopent-4-enoate -> 4-Hydroxy-2-oxopentanoate | cytosol | 4.2.1.80 | WP_011344188.1 | -
4-hydroxy-2-oxopentanoate aldolase | 4-Hydroxy-2-oxopentanoate -> Acetaldehyde + Pyruvate | cytosol | 4.1.3.39 | WP_011344190.1 | -
3-oxoacid CoA-transferase (Succinyl-CoA: 3-methylbutanoate) | Succinyl-CoA + 3-Methylbutanoic acid <-> Succinate + Isovaleryl-CoA | cytosol | - | WP_011344260.1 | -
4-methyl-2-oxopentaoate dehydrogenase (ferredoxin) | 4-Methyl-2-oxopentanoate + CoA + Ferredoxin (oxidized form 4:2) <-> CO2 + H+ + Isovaleryl-CoA + Ferredoxin (reduced form 4:2) | cytosol | - | WP_011343508.1 and WP_011344220.1 and WP_011344221.1 and WP_049752126.1 | -
Pyruvate synthase | 2-Oxobutanoate + CoA + Ferredoxin (oxidized form 4:2) <-> CO2 + H+ + Propanoyl-CoA + Ferredoxin (reduced form 4:2) | cytosol | - | WP_011343508.1 and WP_011344220.1 and WP_011344221.1 and WP_049752126.1 | -
3-methyl-2-oxobutanoate dehydrogenase (ferredoxin) | 3-Methyl-2-oxobutanoate + CoA + Ferredoxin (oxidized form 4:2) <-> CO2 + H+ + Isobutyryl-CoA + Ferredoxin (reduced form 4:2) | cytosol | - | WP_011343508.1 and WP_011344220.1 and WP_011344221.1 and WP_049752126.1 | -
3-methyl-2-oxopentanoate dehydrogenase (ferredoxin) | (S)-3-Methyl-2-oxopentanoate + CoA + Ferredoxin (oxidized form 4:2) <-> CO2 + H+ + 2-Methylbutanoyl-CoA + Ferredoxin (reduced form 4:2) | cytosol | - | WP_011343508.1 and WP_011344220.1 and WP_011344221.1 and WP_049752126.1 | -
Phosphate acetyltransferase | Phosphate + Propanoyl-CoA -> CoA + Propanoyl phosphate | cytosol | 2.3.1.8 | WP_011344363.1 | -
Propionate kinase | ADP + Propanoyl phosphate <-> ATP + Propionate (n-C3:0) | cytosol | 2.7.2.15 | WP_011344362.1 | -
5-dehydro-D-gluconate reductase | 5-Dehydro-D-gluconate + H+ + NADPH <-> D-Gluconate + NADP+ | cytosol | 1.1.1.69 | WP_083757286.1 | -
Alcohol dehydrogenase (glycerol) | D-Glyceraldehyde + H+ + NADH <-> Glycerol + NAD+ | cytosol | 1.1.1.72 | WP_011343848.1 | -
Glycerol kinase | ATP + Glycerol -> ADP + Glycerol 3-phosphate + H+ | cytosol | 2.7.1.30 | WP_011344733.1 | -
Glycerol-3-phosphate dehydrogenase (NADP) | Glycerol 3-phosphate + NADP+ <-> Dihydroxyacetone phosphate + H+ + NADPH | cytosol | 1.1.1.94 | WP_011344809.1 | -
Tagatose-bisphosphate aldolase | D-Tagatose 1,6-biphosphate <-> Dihydroxyacetone phosphate + Glyceraldehyde 3-phosphate | cytosol | 4.1.2.40 | - | -
Alcohol dehydrogenase (butanol) | NAD+ + Butanol <-> Butanal + H+ + NADH | cytosol | 1.1.1, 1.1.1.- | WP_011343848.1 | -
Allantoate amidohydrolase | Allantoate + 2 H+ + 2 H2O -> CO2 + 2 Ammonium + (-)-Ureidoglycolate | cytosol | 3.5.3.9 | - | -
L-fucose isomerase | D Arabinose <-> D-Ribulose | cytosol | 5.3.1.3 | WP_011344304.1 | -
6-phospho-beta-glucosidase | H2O + 6pgg c -> D-Glucose 6-phosphate + D-Glucose | cytosol | - | WP_011344739.1 | -
Phosphoglucomutase | D-Glucose 1-phosphate <-> D-Glucose 6-phosphate | cytosol | 5.4.2.5 | WP_011343231.1 or WP_011344904.1 or WP_041537774.1 | -
Xylose isomerase | D-Glucose <-> D-Fructose | cytosol | 5.3.1.5 | - | -
3,5-cyclic-nucleotide phosphodiesterase | H2O + Cyclic diguanosine monophosphate -> H+ + 5-Phosphoguanylyl(3->5)guanosine | cytosol | - | WP_011343040.1 or WP_011343885.1 or WP_011344798.1 or WP_011344861.1 or WP_011344920.1 or WP_049752094.1 | -
2,4-dihydroxyhept-2-ene-1,7-dioic acid aldolase | 2,4-Dihydroxyhept-2-enedioate -> Pyruvate + Succinic semialdehyde | cytosol | 4.1.2.52 | - | -
Deoxyribokinase | ATP + Deoxyribose -> 2-Deoxy-D-ribose 5-phosphate + ADP + H+ | cytosol | 2.7.1.15 | WP_011343024.1 | -
Deoxyribose-phosphate aldolase | 2-Deoxy-D-ribose 5-phosphate -> Acetaldehyde + Glyceraldehyde 3-phosphate | cytosol | 4.1.2.4 | WP_011344459.1 | -
Phosphopentomutase 2 (deoxyribose) | 2-Deoxy-D-ribose 1-phosphate <-> 2-Deoxy-D-ribose 5-phosphate | cytosol | 5.4.2.7 | WP_011344855.1 | -
Galactitol-1-phosphate dehydrogenase | Galactitol 1-phosphate + NAD+ <-> H+ + NADH + D-Tagatose 6-phosphate | cytosol | 1.1.1.251, 1.1.1. | - | -
Phosphofructokinase | ATP + D-Tagatose 6-phosphate -> ADP + H+ + D-Tagatose 1,6-biphosphate | cytosol | 2.7.1.56 | WP_011344064.1 | -
Hydroxypyruvate reductase (NADH) | H+ + Hydroxypyruvate + NADH -> (R)-Glycerate + NAD+ | cytosol | 1.1.1.81 | WP_011345551.1 | -
Methylmalonyl-CoA mutase | Succinyl-CoA -> (R)-Methylmalonyl-CoA | cytosol | 5.4.99.2 | WP_028051350.1 and WP_083757264.1 | -
Methylmalonyl-CoA epimerase | (R)-Methylmalonyl-CoA <-> (S)-Methylmalonyl-CoA | cytosol | 5.1.99.1 | WP_011343523.1 or WP_011343839.1 | -
Methylmalonyl-CoA decarboxylase | H+ + (S)-Methylmalonyl-CoA -> CO2 + Propanoyl-CoA | cytosol | 4.1.1.9 | - | -
Phenylacetate-CoA ligase | ATP + CoA + Phenylacetic acid -> AMP + Phenylacetyl-CoA + Diphosphate | cytosol | 6.2.1.30 | WP_011343658.1 or WP_041537795.1 | -
Phosphoglycolate phosphatase | 2-Phosphoglycolate + H2O -> Glycolate + Phosphate | cytosol | 3.1.3.18 | WP_011344266.1 | -
Glycolate oxidase | Glycolate + Menaquinone 8 -> Glyoxylate + Menaquinol 8 | cytosol | - | WP_011343369.1 and WP_011343370.1 | -
Phosphomannomutase | D-Mannose 1-phosphate <-> D-Mannose 6-phosphate | cytosol | 5.4.2.8 | WP_041537774.1 | -
Mannose-6-phosphate isomerase | D-Mannose 6-phosphate <-> D-Fructose 6-phosphate | cytosol | 5.3.1.8 | WP_011343599.1 | -
Phosphopentomutase | Alpha-D-Ribose 1-phosphate <-> Alpha-D-Ribose 5-phosphate | cytosol | 5.4.2, 5.4.2.2, 5.4.2.7 | WP_011344855.1 or WP_041537774.1 | -
Ribokinase | ATP + D-Ribose -> ADP + H+ + Alpha-D-Ribose 5-phosphate | cytosol | 2.7.1.15 | WP_011343024.1 | -
UDPglucose 4-epimerase | UDPglucose <-> UDPgalactose | cytosol | 5.1.3.2 | WP_011343479.1 or WP_011343979.1 | -
L-xylulokinase | ATP + L-Xylulose -> ADP + H+ + L-Xylulose 5-phosphate | cytosol | 2.7.1.53 | - | -
L-xylulose 5-phosphate 3-epimerase | L-Xylulose 5-phosphate -> L-Ribulose 5-phosphate | cytosol | 5.1.3.22 | - | -
L-ribulose-phosphate 4-epimerase | L-Ribulose 5-phosphate <-> D-Xylulose 5-phosphate | cytosol | 5.1.3.4 | WP_011344462.1 | -

Genes: WP_083757286.1, WP_011343848.1, WP_011344304.1, WP_011344739.1, WP_011343040.1, WP_011343885.1, WP_011344798.1, WP_011344861.1, WP_011344920.1, WP_049752094.1, WP_011343024.1, WP_011344459.1, WP_011344809.1, WP_011343369.1, WP_011343370.1, WP_011344733.1, WP_011344190.1, WP_011345551.1, WP_011343599.1, WP_011343523.1, WP_011343839.1, WP_028051350.1, WP_083757264.1, WP_011344260.1, WP_011344188.1, WP_011343658.1, WP_041537795.1, WP_011344064.1, WP_011344266.1, WP_011343231.1, WP_011344904.1, WP_041537774.1, WP_011343508.1, WP_011344220.1, WP_011344221.1, WP_049752126.1, WP_011344362.1, WP_011344855.1, WP_011344363.1, WP_011344462.1, WP_011343479.1, WP_011343979.1

Subsystem: Alternate Carbon Metabolism